Tyrosine metabolism - Bacillus smithii
KEGG pathway bsm00350
Organism: Bacillus smithii (Prokaryotes > Bacteria > Bacilli > Bacillus)
Derived from the reference map by orthology, which does not show that the pathway is active here.
Class: Metabolism > Amino acid metabolism

## Reactions
* L-Tyrosine <=> 3-(4-Hydroxyphenyl)pyruvate. L-Tyrosine + 2-Oxoglutarate <=> 3-(4-Hydroxyphenyl)pyruvate + L-Glutamate (R00734, EC 2.6.1.9). Catalysed by histidinol-phosphate aminotransferase: BSM4216_2335.
* 4-Hydroxyphenylacetate => 3,4-Dihydroxyphenylacetate. 4-Hydroxyphenylacetate + Oxygen + NADH + H+ <=> 3,4-Dihydroxyphenylacetate + NAD+ + H2O (R02698, EC 1.14.14.9). Catalysed by 4-hydroxyphenylacetate 3-monooxygenase: BSM4216_0733, BSM4216_2177.
* Succinate semialdehyde => Succinate. Succinate semialdehyde + NAD+ + H2O <=> Succinate + NADH + H+ (R00713, EC 1.2.1.16). Catalysed by succinate-semialdehyde dehydrogenase / glutarate-semialdehyde dehydrogenase: BSM4216_1909, BSM4216_2954.
* Succinate semialdehyde => Succinate. Succinate semialdehyde + NADP+ + H2O <=> Succinate + NADPH + H+ (R00714, EC 1.2.1.16, 1.2.1.79). Catalysed by succinate-semialdehyde dehydrogenase / glutarate-semialdehyde dehydrogenase: BSM4216_1909, BSM4216_2954.
* 3-Hydroxyphenylacetate => 3,4-Dihydroxyphenylacetate. 3-Hydroxyphenylacetate + Oxygen + NADH + H+ <=> 3,4-Dihydroxyphenylacetate + NAD+ + H2O (R03299, EC 1.14.14.9). Catalysed by 4-hydroxyphenylacetate 3-monooxygenase: BSM4216_0733, BSM4216_2177.
* 3,4-Dihydroxyphenylethyleneglycol <=> 3,4-Dihydroxymandelaldehyde. 3,4-Dihydroxyphenylethyleneglycol + NAD+ <=> 3,4-Dihydroxymandelaldehyde + NADH + H+ (R04880, EC 1.1.1.1). Catalysed by alcohol dehydrogenase, propanol-preferring: BSM4216_0410, BSM4216_0631, BSM4216_1809.
